One subsystem of Chlorella Ohadii GEM (fayazsoleymani/c_ohadii_GEM), a genome-scale metabolic model of Chlorella ohadii: 7 reactions and 10 genes.

- CoA + 3-oxo-2-(cis-2'-pentenyl)-cyclopentane-1-(3-oxooctanoyl)-CoA → acetyl-CoA + 3-oxo-2-(cis-2'-pentenyl)-cyclopentane-1-hexanoyl-CoA in the cytoplasm. 3-oxoacyl CoA thiolase;3-ketoacyl-CoA thiolase, peroxisomal;OPC8-3-ketoacyl-CoA thiolase (EC 2.3.1.16), encoded by KAI7840879.1 or KAI7840880.1 or KAI7843663.1 or KAI7843662.1 or KAI7842236.1.
- dinor-12-oxo-phytodienoate + NADPH + H+ → 8-[(1R,2R)-3-oxo-2-{(Z)-pent-2-enyl}cyclopentyl]octanoate + NADP+ in the cytoplasm. 12-oxophytodienoate reductase (EC 1.3.1.42), encoded by KAI7840032.1 or KAI7846001.1.
- 3-oxo-2-(cis-2'-pentenyl)-cyclopentane-1-octanoyl-CoA + oxygen → 3-oxo-2-(cis-2'-pentenyl)-cyclopentane-1-(E-octa-2-enoyl)-CoA + hydrogen peroxide in the peroxisome. OPC8 acyl-CoA oxidase;fatty-acyl coenzyme A oxidase (EC 1.3.3.6), encoded by KAI7839891.1.
- CoA + 3-oxo-2-(cis-2'-pentenyl)-cyclopentane-1-(3-oxobutanoyl)-CoA → acetyl-CoA + (+)-7-epi-jasmonoyl-CoA in the cytoplasm. OPC4-3-ketoacyl-CoA thiolase;3-ketoacyl-CoA thiolase, peroxisomal;3-oxoacyl CoA thiolase (EC 2.3.1.16), encoded by KAI7840879.1 or KAI7840880.1 or KAI7843663.1 or KAI7843662.1 or KAI7842236.1.
- oxygen + 3-oxo-2-(cis-2'-pentenyl)-cyclopentane-1-hexanoyl-CoA → 3-oxo-2-(cis-2'-pentenyl)-cyclopentane-1-(E-hexa-2-enoyl)-CoA + hydrogen peroxide in the peroxisome. OPC6 acyl-CoA oxidase;fatty-acyl coenzyme A oxidase (EC 1.3.3.6), encoded by KAI7839891.1.
- CoA + 3-oxo-2-(cis-2'-pentenyl)-cyclopentane-1-(3-oxohexanoyl)-CoA → acetyl-CoA + 3-oxo-2-(cis-2'-pentenyl)-cyclopentane-1-butanoyl-CoA in the cytoplasm. 3-oxoacyl CoA thiolase;3-ketoacyl-CoA thiolase, peroxisomal;OPC6-3-ketoacyl-CoA thiolase (EC 2.3.1.16), encoded by KAI7840879.1 or KAI7840880.1 or KAI7843663.1 or KAI7843662.1 or KAI7842236.1.
- ATP + CoA + 8-[(1R,2R)-3-oxo-2-{(Z)-pent-2-enyl}cyclopentyl]octanoate → AMP + diphosphate + 3-oxo-2-(cis-2'-pentenyl)-cyclopentane-1-octanoyl-CoA in the lysosomeVacuole. 3-oxo-2-(2'-[Z]-pentenyl)cyclopentane-1-octanoate CoA ligase, encoded by KAI7846029.1 or KAI7843215.1.

Subsystem: jasmonic acid biosynthesis